Organism: Homo sapiens
Evidence: text mining, prediction, high-throughput screens or automatic expansion of pathway diagrams; not curated as such by hand

Text-mined or predicted regulation:
- Transcription factors without a cited paper, each regulates transcription of [this gene product]: CEBPA, CTCF, E2F1, ESR1, FOS, FOXA1, GATA3, HNF4A, MITF, TFAP2C [PAZAR, DoRothEA confidence D]

Target: PDXDC2P
Identifier: Q6P474
Protein name: Putative pyridoxal-dependent decarboxylase domain-containing protein 2